Translation factors in cyanobacterium endosymbiont of Braarudosphaera bigelowii

Genome GCF_020885515.1 (Cyanobacteriota); 10 of 21 orthologous groups present.

- TufA, Translation elongation factor EF-Tu, a GTPase (COG0050): LPC16_RS05555 (WP_229637202.1, 409 aa)
- PrfA, Protein chain release factor RF1 (COG0216): LPC16_RS00490 (WP_229637345.1, 367 aa)
- Efp, Translation elongation factor P (EF-P)/translation initiation factor 5A (eIF-5A) (COG0231): LPC16_RS01690 (WP_040054416.1, 186 aa)
- Tsf, Translation elongation factor EF-Ts (COG0264): LPC16_RS03935 (WP_040054250.1, 221 aa)
- InfC, Translation initiation factor IF-3 (COG0290): LPC16_RS03455 (WP_040054173.1, 179 aa)
- InfA, Translation initiation factor IF-1 (COG0361): LPC16_RS00440 (WP_012954409.1, 75 aa)
- FusA, Translation elongation factor EF-G, a GTPase (COG0480): LPC16_RS03555 (WP_229636849.1, 695 aa), LPC16_RS05550 (WP_229637201.1, 698 aa)
- InfB, Translation initiation factor IF-2, a GTPase (COG0532): LPC16_RS05060 (WP_229637065.1, 992 aa)
- PrfB, Protein chain release factor PrfB (COG1186): LPC16_RS05955 (WP_229637255.1, 372 aa)
- PrfC, Peptide chain release factor RF-3 (COG4108): LPC16_RS06160 (WP_229637281.1, 540 aa)
Not found in this genome: SUI1 (COG0023), Pth (COG0193), SUI2 (COG1093), GCD2 (COG1184), eRF1 (COG1503), GCD7 (COG1601), TIF6 (COG1976), EFB1 (COG2092), SelB (COG3276), TEF1 (COG5256), GCD11 (COG5257)
